N(7)-methylguanine-tRNA biosynthesis in Protomyces lactucae-debilis

Class: tRNA modification. Proteins placed by automatic annotation (unreviewed entries).

Member: tRNA (guanine(46)-N(7))-methyltransferase (EC 2.1.1.33). Genes: TRM8 (BCR37DRAFT_46355, A0A1Y2FC55)
  guanosine(46) in tRNA + S-adenosyl-L-methionine = N(7)-methylguanosine(46) in tRNA + S-adenosyl-L-homocysteine [RHEA:42708]
Other members. Genes: BCR37DRAFT_393055 (A0A1Y2FDL9)
